Fatty acid biosynthesis in Thermoactinomyces mirandus

Class: Lipid metabolism. Proteins placed by automatic annotation (unreviewed entries).

Member: enoyl-[acyl-carrier-protein] reductase (NADH) (EC 1.3.1.9); trans-2-enoyl-CoA reductase (NAD(+)) (EC 1.3.1.44). Genes: fabV (H2C83_02355, A0A7W1XQB5)
  a 2,3-saturated acyl-[ACP] + NAD(+) = a (2E)-enoyl-[ACP] + NADH + H(+) [RHEA:10240]
  a 2,3-saturated acyl-CoA + NAD(+) = a (2E)-enoyl-CoA + NADH + H(+) [RHEA:18177]
Member: beta-ketoacyl-[acyl-carrier-protein] synthase III (EC 2.3.1.180); branched-chain beta-ketoacyl-[acyl-carrier-protein] synthase (EC 2.3.1.300). Genes: fabH (H2C83_08850, A0A7W2ASF3)
  malonyl-[ACP] + acetyl-CoA + H(+) = 3-oxobutanoyl-[ACP] + CO2 + CoA [RHEA:12080]
  2-methylpropanoyl-CoA + malonyl-[ACP] + H(+) = 4-methyl-3-oxopentanoyl-[ACP] + CO2 + CoA [RHEA:42268]
  3-methylbutanoyl-CoA + malonyl-[ACP] + H(+) = 5-methyl-3-oxohexanoyl-[ACP] + CO2 + CoA [RHEA:42272]
  (2S)-2-methylbutanoyl-CoA + malonyl-[ACP] + H(+) = (4S)-4-methyl-3-oxohexanoyl-[ACP] + CO2 + CoA [RHEA:42276]
Member: 3-oxoacyl-[acyl-carrier-protein] reductase (EC 1.1.1.100). Genes: fabG (H2C83_08860, A0A7W2ARC6)
  a (3R)-hydroxyacyl-[ACP] + NADP(+) = a 3-oxoacyl-[ACP] + NADPH + H(+) [RHEA:17397]
Member: beta-ketoacyl-[acyl-carrier-protein] synthase I (EC 2.3.1.41); beta-ketoacyl-[acyl-carrier-protein] synthase II (EC 2.3.1.179). Genes: fabF (H2C83_08870, A0A7W1XST0)
  a fatty acyl-[ACP] + malonyl-[ACP] + H(+) = a 3-oxoacyl-[ACP] + holo-[ACP] + CO2 [RHEA:22836]
  (9Z)-hexadecenoyl-[ACP] + malonyl-[ACP] + H(+) = 3-oxo-(11Z)-octadecenoyl-[ACP] + holo-[ACP] + CO2 [RHEA:55040]
Other members. Genes: acpP (H2C83_08865, A0A7W1XSI3), accB (H2C83_00910, A0A7W2AQV1)
